Organism: Bacillus methanolicus PB1. Proteins placed by automatic annotation (unreviewed entries).

Member: pyridoxal 5'-phosphate synthase (glutamine hydrolyzing) (EC 4.3.3.6). Genes: pdxS (PB1_07232, I3E0W3)
  aldehydo-D-ribose 5-phosphate + D-glyceraldehyde 3-phosphate + L-glutamine = pyridoxal 5'-phosphate + L-glutamate + phosphate + 3 H2O + H(+) [RHEA:31507]
Member: pyridoxal 5'-phosphate synthase (glutamine hydrolyzing) (EC 4.3.3.6); glutaminase (EC 3.5.1.2). Genes: pdxT (PB1_07227, I3E0W2)
  aldehydo-D-ribose 5-phosphate + D-glyceraldehyde 3-phosphate + L-glutamine = pyridoxal 5'-phosphate + L-glutamate + phosphate + 3 H2O + H(+) [RHEA:31507]
  L-glutamine + H2O = L-glutamate + NH4(+) [RHEA:15889]

Pathway: pyridoxal 5'-phosphate biosynthesis (cofactor biosynthesis) in Bacillus methanolicus PB1.
